Alanine, aspartate and glutamate metabolism in Aedoeadaptatus ivorii
Subsystem of 54006.4 (emmamglass/ProbioticsAndWomensHealth), a genome-scale metabolic model of Aedoeadaptatus ivorii. It holds 11 reactions and 19 genes.
The model file names no subsystems; reactions are grouped by the subsystem or pathway that their identifiers have in BiGG, VMH, KEGG or MetaCyc, so a group may be only a fragment of its pathway.
The model names genes by KEGG entries, such as slr:L21SP2_1966. These are probably homologs, not this organism's own genes.

reaction | equation | compartment | EC | gene rule | PMID
L-Aspartate ammonia-lyase | L-Aspartate <=> NH3 + Fumarate | cytosol | 3.5.1.38, 4.3.1.1 | slr:L21SP2_1966 | -
2-Oxosuccinamate amidohydrolase | 2-Oxosuccinamate + H2O <=> NH3 + Oxaloacetate | cytosol | 3.5.1.-, 3.5.1.3 | piv:NCTC13079_00087 | -
2-oxoglutarate-glutamate aminotransferase | 2-Oxoglutarate + L-Aspartate <=> Oxaloacetate + L-Glutamate | cytosol | 2.6.1.1 | piv:NCTC13079_00115 or pbs:Plabr_3956 or piv:NCTC13079_00080 | -
GOGAT | NADP + 2 L-Glutamate <=> NADPH + 2-Oxoglutarate + L-Glutamine + H+ | cytosol | 1.4.1.13 | acta:C1701_03885 or phar:NCTC13077_00267 or piv:NCTC13079_00561 or sva:SVA_2724 | -
Glutamate Dehydrogenase 2 | H2O + NADP + L-Glutamate <=> NH3 + NADPH + 2-Oxoglutarate + H+ | cytosol | 1.4.1.3, 1.4.1.4 | acta:C1701_03885 or phar:NCTC13077_00267 or piv:NCTC13079_00561 or piv:NCTC13079_01451 or mbj:KQ51_01037 or sva:SVA_2724 | -
2-Oxoglutaramate amidohydrolase | 2-Oxoglutaramate + H2O <=> NH3 + 2-Oxoglutarate | cytosol | 3.5.1.-, 3.5.1.111, 3.5.1.3 | piv:NCTC13079_00087 | -
GLUN | H2O + L-Glutamine => NH3 + L-Glutamate | cytosol | 3.5.1.2, 3.5.1.38, 6.3.5.4 | haxi:HAALTHF_04080n or piv:NCTC13079_01369 or piv:NCTC13079_01368 or bpb:bpr_I2540 | -
Glutamate-Ammonia Ligase | ATP + NH3 + L-Glutamate => ADP + Phosphate + L-Glutamine + H+ | cytosol | 6.3.1.2 | piv:NCTC13079_01564 | -
Glucosamine--Fructose-6-Phosphate Aminotransferase (Isomerizing) | L-Glutamine + D-fructose-6-phosphate <=> D-Glucosamine phosphate + L-Glutamate | cytosol | 2.6.1.16 | piv:NCTC13079_00700 | -
L-Aspartate:ammonia ligase (AMP-forming) | ATP + NH3 + L-Aspartate => L-Asparagine + PPi + AMP + 2 H+ | cytosol | 6.3.1.1, 6.3.5.4 | piv:NCTC13079_00863 | -
Alanine--Glyoxylate Aminotransferase | L-Alanine + Glyoxalate <=> Pyruvate + Glycine | cytosol | 2.6.1.44 | pcl:Pcal_1612 | -